NAD(+) biosynthesis in Helicobacter canis NCTC 12740

Class: Cofactor biosynthesis. Proteins placed by automatic annotation (unreviewed entries).

Sub-pathway: deamido-NAD(+) from nicotinate D-ribonucleotide
Step 1 of 1: nicotinate-nucleotide adenylyltransferase (EC 2.7.7.18). Genes: nadD (HMPREF2087_01201, V8CI86)
  nicotinate beta-D-ribonucleotide + ATP + H(+) = deamido-NAD(+) + diphosphate [RHEA:22860]

Sub-pathway: NAD(+) from deamido-NAD(+) (ammonia route)
Step 1 of 1: NAD(+) synthase (EC 6.3.1.5). Genes: HMPREF2087_01809 (V8CGX5)
  deamido-NAD(+) + NH4(+) + ATP = AMP + diphosphate + NAD(+) + H(+) [RHEA:21188]
